Isoprenoid biosynthesis in Hydrogenobaculum sp. 3684

Genome GCF_000213785.1 (Aquificota); 8 of 18 orthologous groups present.

- GpsA, Glycerol-3-phosphate dehydrogenase (COG0240; EC 1.1.1.94): HYD3684_RS05795 (WP_015419741.1, 311 aa)
  (1) sn-glycerol 3-phosphate + NAD(+) = dihydroxyacetone phosphate + NADH + H(+). (2) sn-glycerol 3-phosphate + NADP(+) = dihydroxyacetone phosphate + NADPH + H(+)
- Dxr, 1-deoxy-D-xylulose 5-phosphate reductoisomerase (COG0743; EC 1.1.1.267): HYD3684_RS00490 (WP_015418744.1, 375 aa)
  2-C-methyl-D-erythritol 4-phosphate + NADP(+) = 1-deoxy-D-xylulose 5-phosphate + NADPH + H(+)
- IspA, Geranylgeranyl pyrophosphate synthase (COG0142; EC 2.5.1.10): HYD3684_RS04540 (WP_015419505.1, 312 aa), HYD3684_RS06190 (WP_015419818.1, 258 aa)
  isopentenyl diphosphate + (2E)-geranyl diphosphate = (2E,6E)-farnesyl diphosphate + diphosphate
- IspD, 2-C-methyl-D-erythritol 4-phosphate cytidylyltransferase (COG1211; EC 2.7.7.60): HYD3684_RS06420 (WP_015419862.1, 212 aa)
  2-C-methyl-D-erythritol 4-phosphate + CTP + H(+) = 4-CDP-2-C-methyl-D-erythritol + diphosphate
- IspE, 4-diphosphocytidyl-2-C-methyl-D-erythritol 2-phosphate synthase (COG1947; EC 2.7.1.148): HYD3684_RS07040 (WP_015419972.1, 284 aa)
  4-CDP-2-C-methyl-D-erythritol + ATP = 4-CDP-2-C-methyl-D-erythritol 2-phosphate + ADP + H(+)
- IspF, 2-C-methyl-D-erythritol 2,4-cyclodiphosphate synthase (COG0245; EC 4.6.1.12): HYD3684_RS05810 (WP_015419744.1, 156 aa)
  4-CDP-2-C-methyl-D-erythritol 2-phosphate = 2-C-methyl-D-erythritol 2,4-cyclic diphosphate + CMP
- IspG, 4-hydroxy-3-methylbut-2-enyl diphosphate synthase IspG/GcpE (COG0821; EC 1.17.7.1;EC 1.17.7.3): HYD3684_RS06120 (WP_015419804.1, 354 aa)
  (2E)-4-hydroxy-3-methylbut-2-enyl diphosphate + 2 oxidized [2Fe-2S]-[ferredoxin] + H2O = 2-C-methyl-D-erythritol 2,4-cyclic diphosphate + 2 reduced [2Fe-2S]-[ferredoxin] + H(+); (2E)-4-hydroxy-3-methylbut-2-enyl diphosphate + oxidized [flavodoxin] + H2O + 2 H(+) = 2-C-methyl-D-erythritol 2,4-cyclic diphosphate + reduced [flavodoxin]
- IspH, 4-Hydroxy-3-methylbut-2-enyl diphosphate reductase IspH (COG0761; EC 1.17.7.4): HYD3684_RS05225 (WP_015419634.1, 286 aa)
  (1) isopentenyl diphosphate + 2 oxidized [2Fe-2S]-[ferredoxin] + H2O = (2E)-4-hydroxy-3-methylbut-2-enyl diphosphate + 2 reduced [2Fe-2S]-[ferredoxin] + 2 H(+). (2) dimethylallyl diphosphate + 2 oxidized [2Fe-2S]-[ferredoxin] + H2O = (2E)-4-hydroxy-3-methylbut-2-enyl diphosphate + 2 reduced [2Fe-2S]-[ferredoxin] + 2 H(+)
Not found in this genome: GlpA (COG0578), DAK1 (COG2376), GldA (COG0371), PksG (COG3425), HMG1 (COG1257), ERG12 (COG1577), ERG8 (COG3890), MVD1 (COG3407), Idi (COG1443), LldD (COG1304)
